Vancomycin resistance - Nostoc cf. commune
KEGG pathway ncf01502
Organism: Nostoc cf. commune (Prokaryotes > Bacteria > Cyanobacteriota > Nostoc)
Derived from the reference map by orthology, which does not show that the pathway is active here.
Only part of this genome's gene assignments is listed here.
Class: Human Diseases > Drug resistance: antimicrobial

## Genes
  mraY (ANSO36C_22480): (GenBank) phospho-N-acetylmuramoyl-pentapeptide-transferase [K01000; EC 2.7.8.13]
  ANSO36C_09230: hypothetical protein [K01921; EC 6.3.2.4]
  murF (ANSO36C_17290): (GenBank) UDP-N-acetylmuramoyl-tripeptide--D-alanyl-D-alanine ligase [K01929; EC 6.3.2.10]
  ANSO36C_17880: D-alanyl-D-alanine carboxypeptidase [K07260; EC 3.4.17.14]
  ANSO36C_24540: D-alanyl-D-alanine dipeptidase [K08641; EC 3.4.13.22]
